ADAM29
Organism: Canis lupus familiaris

Receptors in cell-cell communication lists:
1. ITGA4: listed by ConnectomeDB2025; inferred from the human pair; PMID 28913673